Heme biosynthesis in Keratinibaculum paraultunense KD-1

Genome GCF_016767175.1 (Tissierellia); 8 of 14 orthologous groups present.

- GlnS, Glutamyl-tRNA synthetase (COG0008; EC 6.1.1.17): JL105_RS01055 (WP_132025581.1, 481 aa), JL105_RS09625 (WP_132028463.1, 495 aa)
- HemA, Glutamyl-tRNA reductase (COG0373; EC 1.2.1.70): JL105_RS10235 (WP_132028526.1, 410 aa)
- HemL, Glutamate-1-semialdehyde aminotransferase (COG0001; EC 5.4.3.8): JL105_RS10210 (WP_132028511.1, 429 aa)
- HemB, Delta-aminolevulinic acid dehydratase (porphobilinogen synthase) (COG0113; EC 4.2.1.24): JL105_RS10215 (WP_132028514.1, 323 aa)
- HemC, Porphobilinogen deaminase (COG0181; EC 2.5.1.61): JL105_RS10225 (WP_132028520.1, 302 aa)
- HemD, Uroporphyrinogen-III synthase (COG1587; EC 4.2.1.75): JL105_RS10220 (WP_132028517.1, 500 aa)
- HemN, Coproporphyrinogen III oxidase, SAM-dependent (COG0635; EC 1.3.98.3): JL105_RS03910 (WP_132025822.1, 378 aa), JL105_RS05870 (WP_132027068.1, 491 aa), JL105_RS07965 (WP_132027998.1, 332 aa)
- CysG2, Siroheme synthase (precorrin-2 oxidase/ferrochelatase domain) (COG1648; EC 1.3.1.76): JL105_RS10230 (WP_132028523.1, 202 aa)
Not found in this genome: HemE (COG0407), HemF (COG0408), FldA (COG0716), HemY (COG1232), HemJ (COG1981), HemH (COG0276)
